Organism: Helianthus annuus
Source: MapMan bin assignment (PLAZA 5.0)

Subunit 1 (1):
HanXRQChr10g0290381

Subunit 2 (1):
HanXRQChr04g0119011

MapMan bin: RNA biosynthesis > DNA-dependent RNA polymerase (Pol) complexes > Pol I catalytic components
Identifier: 15.1.1
Parent bin: RNA biosynthesis > DNA-dependent RNA polymerase (Pol) complexes
Child terms with annotated genes: RNA biosynthesis > DNA-dependent RNA polymerase (Pol) complexes > Pol I catalytic components > subunit 1 (1); RNA biosynthesis > DNA-dependent RNA polymerase (Pol) complexes > Pol I catalytic components > subunit 2 (1)
